MapMan bin: Chromatin organisation > post-translational histone modification > PRC1 bifunctional histone ubiquitination and methylation reader complex > core components > regulatory component EMF1
Species: Brassica oleracea
Database: MapMan bin assignment (PLAZA 5.0)
Identifier: 12.3.6.1.3
Parent bin: Chromatin organisation > post-translational histone modification > PRC1 bifunctional histone ubiquitination and methylation reader complex > core components

Genes assigned to this bin (3):
- BolC2t06463H
- BolC3t13094H
- BolC7t44742H
